Secondary metabolism > phenolics > flavonoid biosynthesis > flavonol glycosides > flavonol-3-O-glycoside rhamnosyltransferase
Petunia axillaris, MapMan bin assignment (PLAZA 5.0)

Identifier: 9.2.2.7.3
Parent bin: Secondary metabolism > phenolics > flavonoid biosynthesis > flavonol glycosides

Genes assigned to this bin (3):
- Peaxi162Scf00017g00324
- Peaxi162Scf00188g00099
- Peaxi162Scf00430g00051
